One subsystem of EMBL GEMs Aneurinibacillus migulanus DSM 2895, a genome-scale metabolic model of Aneurinibacillus migulanus DSM 2895: 5 reactions and 3 genes.
The model file names no subsystems; reactions are grouped by the subsystem or pathway that their identifiers have in BiGG, VMH, KEGG or MetaCyc, so a group may be only a fragment of its pathway.

- O2 + Catechol -> 2 H+ + Cis,cis-Muconate in the cytosol. Catechol 1,2-dioxygenase; (EC 1.13.11.1), no gene assigned.
- H+ + Cis,cis-Muconate <-> Mucolactone in the cytosol. Muconate cycloisomerase (EC 5.5.1.1), encoded by AF333_RS13905 or AF333_RS12590.
- Mucolactone <-> 5-Oxo-4,5-dihydrofuran-2-acetate in the cytosol. Mucolactone isomerase (EC 5.3.3.4), no gene assigned.
- H2O + 5-Oxo-4,5-dihydrofuran-2-acetate -> H+ + 3-Oxoadipate in the cytosol. 3-oxoadipate enol-lactone hydrolase (EC 3.1.1.24), encoded by AF333_RS21740.
- Succinyl-CoA + 3-Oxoadipate -> 3-Oxoadipyl-CoA + Succinate in the cytosol. 3-oxoadipate CoA-transferase (EC 2.8.3.6), no gene assigned.

Subsystem: Aromatic Compounds Degradation, B Ketoadipate pathway